Fatty acid biosynthesis in Leptospira weilii serovar Ranarum str. ICFT

Class: Lipid metabolism. Proteins placed by automatic annotation (unreviewed entries).

Member: 3-oxoacyl-[acyl-carrier-protein] reductase (EC 1.1.1.100). Genes: fabG (LEP1GSC060_1726, N1WQF6)
  a (3R)-hydroxyacyl-[ACP] + NADP(+) = a 3-oxoacyl-[ACP] + NADPH + H(+) [RHEA:17397]
Other members. Genes: acpP (LEP1GSC060_1725, N1WLN5), LEP1GSC060_1088 (N1WPN1)
